Organism: Blastobotrys ciferrii. Proteins placed by automatic annotation (unreviewed entries).

Member: 2-(3-amino-3-carboxypropyl)histidine synthase (EC 2.5.1.108). Genes: TRICI_002624 (A0A642V6D2)
  L-histidyl-[translation elongation factor 2] + S-adenosyl-L-methionine = 2-[(3S)-amino-3-carboxypropyl]-L-histidyl-[translation elongation factor 2] + S-methyl-5'-thioadenosine + H(+) [RHEA:36783]
Member: diphthine methyl ester synthase (EC 2.1.1.314). Genes: TRICI_004109 (A0A642V1W7)
  2-[(3S)-amino-3-carboxypropyl]-L-histidyl-[translation elongation factor 2] + 4 S-adenosyl-L-methionine = diphthine methyl ester-[translation elongation factor 2] + 4 S-adenosyl-L-homocysteine + 3 H(+) [RHEA:42652]
Member. Genes: TRICI_000102 (A0A642VEI2)
  2 [3Fe-4S](0)-[protein] + 2 Fe(2+)-[Dph3] + NADH = 2 [4Fe-4S](1+)-[protein] + 2 [Dph3] + NAD(+) + H(+) [RHEA:71239]
  [3Fe-4S](1+)-[protein] + Fe(2+)-[Dph3] = [3Fe-4S](0)-[protein] + Fe(3+)-[Dph3] [RHEA:71235]
Other members. Genes: TRICI_004768 (A0A642UZI3), TRICI_002913 (A0A642VAF7)

Pathway: peptidyl-diphthamide biosynthesis (protein modification) in Blastobotrys ciferrii.
